EMBL GEMs Bartonella tamiae Th307: Nucleotides
Organism: Bartonella tamiae Th307
3 reactions and 1 gene.
The model file names no subsystems; reactions are grouped by the subsystem or pathway that their identifiers have in BiGG, VMH, KEGG or MetaCyc, so a group may be only a fragment of its pathway.

1. Adenylate kinase (d form)
   DAMP + DATP ⇌ 2 DADP  (cytosol)
   Genes: WP_008039945.1

2. Adenylate kinase
   CMP + CTP ⇌ 2 CDP  (cytosol)
   Genes: WP_008039945.1

3. Adenylate kinase
   CTP + DCMP ⇌ CDP + DCDP  (cytosol)
   Genes: WP_008039945.1